Pyrroloquinoline quinone biosynthesis in Serratia marcescens

Class: Cofactor biosynthesis. Proteins placed by automatic annotation (unreviewed entries).

Member: pyrroloquinoline-quinone synthase (EC 1.3.3.11). Genes: pqqC (S6CRD3)
  6-(2-amino-2-carboxyethyl)-7,8-dioxo-1,2,3,4,7,8-hexahydroquinoline-2,4-dicarboxylate + 3 O2 = pyrroloquinoline quinone + 2 H2O2 + 2 H2O + H(+) [RHEA:10692]
Member: PqqA peptide cyclase (EC 1.21.98.4). Genes: pqqE (S6CQB6)
  [PQQ precursor protein] + S-adenosyl-L-methionine = E-Y cross-linked-[PQQ precursor protein] + 5'-deoxyadenosine + L-methionine + H(+) [RHEA:56836]
Other members. Genes: pqqD (S6CQ10), pqqB (S6CQT6)
